Organism: Mycolicibacterium rutilum. Proteins placed by automatic annotation (unreviewed entries).

Sub-pathway: L-seryl-tRNA(Sec) from L-serine and tRNA(Sec)
Step 1 of 1: serine--tRNA ligase (EC 6.1.1.11). Genes: serS (SAMN04489835_1595, A0A1H6J9F0)
  tRNA(Sec) + L-serine + ATP = L-seryl-tRNA(Sec) + AMP + diphosphate + H(+) [RHEA:42580]
  tRNA(Ser) + L-serine + ATP = L-seryl-tRNA(Ser) + AMP + diphosphate + H(+) [RHEA:12292]

Sub-pathway: selenocysteinyl-tRNA(Sec) from L-seryl-tRNA(Sec) (bacterial route)
Step 1 of 1: L-seryl-tRNA(Sec) selenium transferase (EC 2.9.1.1). Genes: selA (SAMN04489835_0346, A0A1H6IHQ6)
  L-seryl-tRNA(Sec) + selenophosphate + H(+) = L-selenocysteinyl-tRNA(Sec) + phosphate [RHEA:22728]

Pathway: selenocysteinyl-tRNA(Sec) biosynthesis (aminoacyl-trna biosynthesis) in Mycolicibacterium rutilum.
